A KEGG organism pathway
Organism: Tistrella mobilis (Prokaryotes > Bacteria > Alphaproteobacteria > Tistrella)
Derived from the reference map by orthology, which does not show that the pathway is active here.

[Reaction sequence 1]
1. L-Aspartate => 4-Phospho-L-aspartate. ATP + L-Aspartate <=> ADP + 4-Phospho-L-aspartate (R00480, EC 2.7.2.4). Catalysed by aspartate kinase: lysC (TMO_0375).
2. 4-Phospho-L-aspartate => L-Aspartate 4-semialdehyde. L-Aspartate 4-semialdehyde + Orthophosphate + NADP+ <=> 4-Phospho-L-aspartate + NADPH + H+ (R02291, EC 1.2.1.11). Catalysed by aspartate-semialdehyde dehydrogenase: TMO_3012, TMO_3255.
3. L-Aspartate 4-semialdehyde <=> L-Homoserine. L-Homoserine + NAD+ <=> L-Aspartate 4-semialdehyde + NADH + H+ (R01773, EC 1.1.1.3). Catalysed by homoserine dehydrogenase: TMO_1943. Alternatively: L-Homoserine + NADP+ <=> L-Aspartate 4-semialdehyde + NADPH + H+ (R01775, EC 1.1.1.3). Catalysed by homoserine dehydrogenase: TMO_1943.
4. L-Homoserine => O-Phospho-L-homoserine. ATP + L-Homoserine <=> ADP + O-Phospho-L-homoserine (R01771, EC 2.7.1.39). Catalysed by homoserine kinase type II: thrB (TMO_2794).
5. O-Phospho-L-homoserine => L-Threonine. O-Phospho-L-homoserine + H2O <=> L-Threonine + Orthophosphate (R01466, EC 4.2.3.1). Catalysed by threonine synthase: thrC (TMO_2804), thrC (TMO_c0670).

[Reaction sequence 2]
1. 3-Phospho-D-glycerate <=> 3-Phosphonooxypyruvate. 3-Phospho-D-glycerate + NAD+ <=> 3-Phosphonooxypyruvate + NADH + H+ (R01513, EC 1.1.1.95). Catalysed by D-3-phosphoglycerate dehydrogenase / 2-oxoglutarate reductase: serA (TMO_0919).
2. 3-Phosphonooxypyruvate <=> O-Phospho-L-serine. O-Phospho-L-serine + 2-Oxoglutarate <=> 3-Phosphonooxypyruvate + L-Glutamate (R04173, EC 2.6.1.52). Catalysed by phosphoserine aminotransferase: serC (TMO_0918).
3. O-Phospho-L-serine => L-Serine. O-Phospho-L-serine + H2O <=> L-Serine + Orthophosphate (R00582, EC 3.1.3.3). Catalysed by phosphoserine phosphatase: TMO_d0065.

[Reaction sequence 3]
1. Glycine + Lipoylprotein <=> [Protein]-S8-aminomethyldihydrolipoyllysine + CO2 (R03425, EC 1.4.4.2). Catalysed by glycine cleavage system P protein (glycine dehydrogenase) subunit 1: TMO_2788; glycine cleavage system P protein (glycine dehydrogenase) subunit 2: TMO_2787.
2. [Protein]-S8-aminomethyldihydrolipoyllysine + Tetrahydrofolate <=> Dihydrolipoylprotein + 5,10-Methylenetetrahydrofolate + Ammonia (R04125, EC 2.1.2.10). Catalysed by glycine cleavage system T protein (aminomethyltransferase): gcvT (TMO_2790).
3. Dihydrolipoylprotein => Lipoylprotein. Dihydrolipoylprotein + NAD+ <=> Lipoylprotein + NADH + H+ (R03815, EC 1.8.1.4). Catalysed by dihydrolipoyl dehydrogenase: TMO_1714, TMO_3004, lpdV (TMO_b0193).
4. From the substrate of step 2: Glycine + Tetrahydrofolate => Ammonia + 5,10-Methylenetetrahydrofolate. Glycine + Tetrahydrofolate + NAD+ <=> 5,10-Methylenetetrahydrofolate + Ammonia + CO2 + NADH + H+ (R01221, EC 1.4.1.27). Catalysed by glycine cleavage system P protein (glycine dehydrogenase) subunit 1: TMO_2788; glycine cleavage system P protein (glycine dehydrogenase) subunit 2: TMO_2787; dihydrolipoyl dehydrogenase: TMO_1714, TMO_3004, lpdV; glycine cleavage system T protein (aminomethyltransferase): gcvT; glycine cleavage system H protein: gcvH (TMO_2789).

[Reaction sequence 4 (genes listed for only part of it)]
1. Betaine => N,N-Dimethylglycine. Reaction R13016. No gene is listed for this step.
2. N,N-Dimethylglycine => Sarcosine. Reaction R01564 or R01565 or R13028. No gene is listed for this step.
3. Sarcosine => Glycine. Sarcosine + H2O + Oxygen <=> Glycine + Formaldehyde + Hydrogen peroxide (R00610, EC 1.5.3.1). Catalysed by sarcosine oxidase, subunit alpha: soxA (TMO_b0542); sarcosine oxidase, subunit beta: soxB (TMO_b0540); sarcosine oxidase, subunit delta: soxD (TMO_b0541); sarcosine oxidase, subunit gamma: soxG (TMO_b0543). Alternatively: Sarcosine + Tetrahydrofolate + Oxygen <=> Glycine + 5,10-Methylenetetrahydrofolate + Hydrogen peroxide (R12967, EC 1.5.3.24). Catalysed by sarcosine oxidase, subunit alpha: soxA; sarcosine oxidase, subunit beta: soxB; sarcosine oxidase, subunit delta: soxD; sarcosine oxidase, subunit gamma: soxG.
4. Glycine <=> L-Serine. 5,10-Methylenetetrahydrofolate + Glycine + H2O <=> Tetrahydrofolate + L-Serine (R00945, EC 2.1.2.1). Catalysed by glycine hydroxymethyltransferase: glyA (TMO_1825), TMO_3320, glyA (TMO_c0280).
5. L-Serine => Pyruvate. L-Serine <=> Pyruvate + Ammonia (R00220, EC 4.3.1.17, 4.3.1.19). Catalysed by L-serine dehydratase: sdaA (TMO_c0504); threonine dehydratase: tdcB (TMO_1612), TMO_2329, TMO_c0333.

[Further reactions]
  L-Serine + L-Homocysteine => L-Cystathionine. L-Serine + L-Homocysteine <=> L-Cystathionine + H2O (R01290, EC 4.2.1.22). Catalysed by cystathionine beta-synthase: cysB (TMO_c0648).
  L-Threonine <=> Glycine. L-Threonine <=> Glycine + Acetaldehyde (R00751, EC 4.1.2.48). Catalysed by threonine aldolase: ltaE (TMO_0939).
  Aminoacetone => Methylglyoxal. Aminoacetone + H2O + Oxygen <=> Methylglyoxal + Ammonia + Hydrogen peroxide (R02529, EC 1.4.3.21). Catalysed by primary-amine oxidase: maoI (TMO_3343).
  Glycine => 5-Aminolevulinate. Succinyl-CoA + Glycine <=> 5-Aminolevulinate + CoA + CO2 (R00830, EC 2.3.1.37). Catalysed by 5-aminolevulinate synthase: hemA (TMO_2051).
  Glycine <=> L-Allothreonine. L-Allothreonine <=> Glycine + Acetaldehyde (R06171, EC 4.1.2.48). Catalysed by threonine aldolase: ltaE.
  L-Allothreonine => L-2-Amino-3-oxobutanoic acid. L-Allothreonine + NADP+ <=> L-2-Amino-3-oxobutanoic acid + NADPH + H+ (R10851, EC 1.1.1.381). Catalysed by 3-hydroxy acid dehydrogenase / malonic semialdehyde reductase: ydfG (TMO_1695).
  L-Threonine => 2-Oxobutanoate. L-Threonine <=> 2-Oxobutanoate + Ammonia (R00996, EC 4.3.1.19). Catalysed by threonine dehydratase: tdcB, TMO_2329, TMO_c0333.
  L-Serine => L-Cysteine. L-Serine + Hydrogen sulfide <=> L-Cysteine + H2O (R00891, EC 4.2.1.22). Catalysed by cystathionine beta-synthase: cysB.
  L-Serine => L-Tryptophan. L-Serine + Indoleglycerol phosphate <=> L-Tryptophan + D-Glyceraldehyde 3-phosphate + H2O (R02722, EC 4.2.1.20). Catalysed by tryptophan synthase alpha chain: trpA (TMO_3235); tryptophan synthase beta chain: trpB (TMO_3234), TMO_c0103.
  D-Glycerate <=> Hydroxypyruvate. D-Glycerate + NAD+ <=> Hydroxypyruvate + NADH + H+ (R01388, EC 1.1.1.81). Catalysed by glyoxylate/hydroxypyruvate reductase: ghrA (TMO_0274), ghrA (TMO_1177), ghrA (TMO_b0269).
  D-Glycerate <=> Hydroxypyruvate. D-Glycerate + NADP+ <=> Hydroxypyruvate + NADPH + H+ (R01392, EC 1.1.1.79, 1.1.1.81). Catalysed by glyoxylate/hydroxypyruvate reductase: ghrA.
  D-Glycerate => 2-Phospho-D-glycerate. D-Glycerate + ATP <=> 2-Phospho-D-glycerate + ADP (R08572, EC 2.7.1.165). Catalysed by glycerate 2-kinase: ttuD (TMO_c0319).
  2-Phospho-D-glycerate <=> 3-Phospho-D-glycerate (R01518, EC 5.4.2.12). Catalysed by 2,3-bisphosphoglycerate-independent phosphoglycerate mutase: gpmI (TMO_2974).

Name of this pathway: Glycine, serine and threonine metabolism - Tistrella mobilis
KEGG pathway tmo00260
Class: Metabolism > Amino acid metabolism

[Modules complete in this genome]
  Serine biosynthesis, glycerate-3P => serine (M00020)
  Cysteine biosynthesis, homocysteine + serine => cysteine (M00338)
  Threonine biosynthesis, aspartate => homoserine => threonine (M00018)
  Glycine cleavage system (M00621)
